Organism: Phocaeicola dorei CL02T12C06. Proteins placed by automatic annotation (unreviewed entries).

Sub-pathway: chorismate from D-erythrose 4-phosphate and phosphoenolpyruvate
Step 3 of 7: 3-dehydroquinate dehydratase (EC 4.2.1.10). Genes: aroQ (HMPREF1064_01849, I9FQH1)
  3-dehydroquinate = 3-dehydroshikimate + H2O [RHEA:21096]
Step 5 of 7: shikimate kinase (EC 2.7.1.71). Genes: aroK (HMPREF1064_01299, I9R505)
  shikimate + ATP = 3-phosphoshikimate + ADP + H(+) [RHEA:13121]
Step 6 of 7: 3-phosphoshikimate 1-carboxyvinyltransferase (EC 2.5.1.19). Genes: aroA (HMPREF1064_04974, I9EYH0)
  3-phosphoshikimate + phosphoenolpyruvate = 5-O-(1-carboxyvinyl)-3-phosphoshikimate + phosphate [RHEA:21256]
Step 7 of 7: chorismate synthase (EC 4.2.3.5). Genes: aroC (HMPREF1064_00740, I9RA11)
  5-O-(1-carboxyvinyl)-3-phosphoshikimate = chorismate + phosphate [RHEA:21020]

Pathway: chorismate biosynthesis (metabolic intermediate biosynthesis) in Phocaeicola dorei CL02T12C06.
